Organism: Dioscorea dumetorum
Source: MapMan bin assignment (PLAZA 5.0)

Genes assigned to this bin (2):
- DDU059G0330
- DDU188G0006

MapMan bin: RNA biosynthesis > RNA polymerase II-dependent transcription > transcription elongation > SPT6-IWS1 transcription elongation complex > component IWS1
Identifier: 15.3.5.4.2
Parent bin: RNA biosynthesis > RNA polymerase II-dependent transcription > transcription elongation > SPT6-IWS1 transcription elongation complex
